Amino acids and related molecules in Microbacterium azadirachtae ARN176
Subsystem of EMBL GEMs Microbacterium azadirachtae ARN176, a genome-scale metabolic model of Microbacterium azadirachtae ARN176. It holds 7 reactions and 6 genes.
The model file names no subsystems; reactions are grouped by the subsystem or pathway that their identifiers have in BiGG, VMH, KEGG or MetaCyc, so a group may be only a fragment of its pathway.

1. Acetylornithine deacetylase, EC 3.5.1.14, 3.5.1.16
   N2-Acetyl-L-ornithine + H2O => Acetate + L Ornithine  (cytosol)
   Genes: WP_045273138.1

2. Ornithine transaminase, EC 2.6.1.13
   2-Oxoglutarate + L Ornithine => L-Glutamate + L-Glutamate 5-semialdehyde  (cytosol)
   Genes: WP_082076475.1

3. Arginase, EC 3.5.3.1
   L-Arginine + H2O => Urea + L Ornithine  (cytosol)
   Genes: WP_045273898.1

4. Imidazolonepropionase, EC 3.5.2, 3.5.2.7
   H2O + 4-Imidazolone-5-propanoate => N-Formimidoyl-L-glutamate  (cytosol)
   Genes: WP_045273545.1

5. Formimidoylglutamase, EC 3.5.3.8
   H2O + N-Formimidoyl-L-glutamate => L-Glutamate + Formamide  (cytosol)
   Genes: WP_045273669.1

6. O succinylhomoserine lyase  methanethiol, EC 4.2.99.9
   O-Succinyl-L-homoserine + Methanethiol => H+ + L-Methionine + Succinate  (cytosol)

7. Tryptophanase  L cysteine, EC 4.4.1.1, 4.4.1.28, 4.4.1.8
   L-Cysteine + H2O => H+ + Hydrogen sulfide + Ammonium + Pyruvate  (cytosol)
   Genes: WP_045272754.1